Pathway: Mycolic acid biosynthesis - Actinomadura graeca
KEGG pathway agra00074
Organism: Actinomadura graeca (Prokaryotes > Bacteria > Actinomycetota > Actinomadura)
Projected from a reference pathway through KEGG orthologs, so not all of it need apply to this organism.
Only part of this genome's gene assignments is listed here.
Class: Metabolism > Lipid metabolism

Mycolic acids are alpha-alkyl, beta-hydroxy long-chain fatty acids, which are essential components of the cell walls of mycobacteria and related bacteria such as Nocardia and Rhodococcus. The structures of mycolic acids are composed of a meromycolic chain and an alpha-branch. Functional groups and carbon chain lengths vary depending on the genus, species and strain levels of bacteria. Corynebacteria also synthesize mycolic acids, called corynomycolic acids, which are shorter and less modified than mycobacterial mycolic acids. In mycobacteria, the biosynthetic pathway starts with de novo synthesis and elongation of fatty acids by FAS I and FAS II, respectively. FAS II products undergo further elongation, desaturation and modification to produce meromycolic acids, while carboxylation of very-long-chain acyl-CoA further elongated by FAS I yields carboxyacyl-CoA (alpha-branch). Mycolic beta-ketoester formed by condensation of the activated meromycolic chain and the carboxylated acyl chain, upon reduction, leads to the mature mycolate, TMM (trehalose monomycolate). Mycolyltransferase (Ag85) then catalyzes the transfer of a mycolate from TMM to the cell wall arabinogalactan and to other TMMs to form mAGP and TDM (trehalose dimycolate), respectively.

Reactions
  Acetyl-CoA => Malonyl-CoA. ATP + Acetyl-CoA + HCO3- <=> ADP + Orthophosphate + Malonyl-CoA (R00742, EC 6.4.1.2). Catalysed by acetyl-CoA/propionyl-CoA/long-chain acyl-CoA carboxylase, biotin carboxylase, biotin carboxyl carrier protein: AGRA3207_003048, AGRA3207_004554.
  Malonyl-CoA + Acyl-carrier protein => Malonyl-[acyl-carrier protein]. Malonyl-CoA + Acyl-carrier protein <=> CoA + Malonyl-[acyl-carrier protein] (R01626, EC 2.3.1.39). Catalysed by [acyl-carrier-protein] S-malonyltransferase: AGRA3207_000380, AGRA3207_001556.
  Long-chain trans-2-enoyl-[acyl-carrier protein] => Long-chain acyl-[acyl-carrier protein]. Long-chain acyl-[acyl-carrier protein] + NAD+ <=> Long-chain trans-2-enoyl-[acyl-carrier protein] + NADH + H+ (R13261, EC 1.3.1.118). Catalysed by meromycolic acid enoyl-[acyl-carrier protein] reductase: fabI (AGRA3207_000536).
  Very-long-chain trans-2-enoyl-[acyl-carrier protein] => Very-long-chain acyl-[acyl-carrier protein]. Very-long-chain acyl-[acyl-carrier protein] + NAD+ <=> Very-long-chain trans-2-enoyl-[acyl-carrier protein] + NADH + H+ (R13265, EC 1.3.1.118). Catalysed by meromycolic acid enoyl-[acyl-carrier protein] reductase: fabI.
  Ultra-long-chain mono-unsaturated trans-2-enoyl-[acyl-carrier protein] => Ultra-long-chain mono-unsaturated acyl-[acyl-carrier protein]. Ultra-long-chain mono-unsaturated acyl-[acyl-carrier protein] + NAD+ <=> Ultra-long-chain mono-unsaturated trans-2-enoyl-[acyl-carrier protein] + NADH + H+ (R13269, EC 1.3.1.118). Catalysed by meromycolic acid enoyl-[acyl-carrier protein] reductase: fabI.
  Ultra-long-chain di-unsaturated trans-2-enoyl-[acyl-carrier protein] => Ultra-long-chain di-unsaturated acyl-[acyl-carrier protein]. Ultra-long-chain di-unsaturated acyl-[acyl-carrier protein] + NAD+ <=> Ultra-long-chain di-unsaturated trans-2-enoyl-[acyl-carrier protein] + NADH + H+ (R13273, EC 1.3.1.118). Catalysed by meromycolic acid enoyl-[acyl-carrier protein] reductase: fabI.
  Very-long-chain acyl-CoA => Very-long-chain alpha-carboxyacyl-CoA. ATP + Very-long-chain acyl-CoA + HCO3- <=> ADP + Orthophosphate + Very-long-chain alpha-carboxyacyl-CoA (R13256, EC 6.4.1.-). Catalysed by acetyl-CoA/propionyl-CoA/long-chain acyl-CoA carboxylase, biotin carboxylase, biotin carboxyl carrier protein: AGRA3207_003048, AGRA3207_004554; propionyl-CoA/long-chain acyl-CoA carboxylase carboxyl transferase subunit: AGRA3207_003022; acyl-CoA carboxylase epsilon subunit: AGRA3207_003023.
  Apo-[acyl-carrier protein] => Acyl-carrier protein. CoA + Apo-[acyl-carrier protein] <=> Adenosine 3',5'-bisphosphate + Acyl-carrier protein (R01625, EC 2.7.8.7). Catalysed by enterobactin synthetase component D / holo-[acyl-carrier protein] synthase: AGRA3207_000080.

Other genes on the map
  AGRA3207_004990: acyl-ACP desaturase [K03921; EC 1.14.19.2, 1.14.19.11, 1.14.19.26]
  AGRA3207_006178: acyl-ACP desaturase [K03921; EC 1.14.19.2, 1.14.19.11, 1.14.19.26]
